EMBL GEMs Frateuria aurantia DSM 6220: Sulfur metabolism
Organism: Frateuria aurantia DSM 6220
3 reactions and 2 genes.
The model file names no subsystems; reactions are grouped by the subsystem or pathway that their identifiers have in BiGG, VMH, KEGG or MetaCyc, so a group may be only a fragment of its pathway.

reaction | equation | compartment | EC | gene rule | PMID
FMNH2 dependent monooxygenase | Reduced FMN + O2 + Taurine => Aminoacetaldehyde + FMN + H+ + H2O + Sulfite | cytosol | - | WP_014401731.1 | -
Aminoacetaldehyde oxidation | Aminoacetaldehyde + H2O + NAD+ => Glycine + 2 H+ + NADH | cytosol | - | WP_014403230.1 | -
Thiosulfate Reductase | 2 Reduced glutathione + Thiosulfate <=> Oxidized glutathione + Hydrogen sulfide + Sulfite | cytosol | 2.8.1.3 | - | -

Genes: WP_014403230.1, WP_014401731.1